L-proline biosynthesis in Thiocapsa marina 5811

Class: Amino-acid biosynthesis. Proteins placed by automatic annotation (unreviewed entries).

Sub-pathway: L-glutamate 5-semialdehyde from L-glutamate
Step 1 of 2: glutamate 5-kinase (EC 2.7.2.11). Genes: proB (ThimaDRAFT_0897, F9U7J5)
  L-glutamate + ATP = L-glutamyl 5-phosphate + ADP [RHEA:14877]
Step 2 of 2: glutamate-5-semialdehyde dehydrogenase (EC 1.2.1.41). Genes: proA (ThimaDRAFT_1582, F9U9I0)
  L-glutamate 5-semialdehyde + phosphate + NADP(+) = L-glutamyl 5-phosphate + NADPH + H(+) [RHEA:19541]

Sub-pathway: L-proline from L-glutamate 5-semialdehyde
Step 1 of 1: pyrroline-5-carboxylate reductase (EC 1.5.1.2). Genes: proC (ThimaDRAFT_2721, F9UCR9)
  L-proline + NAD(+) = (S)-1-pyrroline-5-carboxylate + NADH + 2 H(+) [RHEA:14105]
  L-proline + NADP(+) = (S)-1-pyrroline-5-carboxylate + NADPH + 2 H(+) [RHEA:14109]
